EMBL GEMs Halomonas jeotgali Hwa: Membrane Lipid Metabolism
Organism: Halomonas jeotgali Hwa
51 reactions and 27 genes.
The model file names no subsystems; reactions are grouped by the subsystem or pathway that their identifiers have in BiGG, VMH, KEGG or MetaCyc, so a group may be only a fragment of its pathway.

1. Acyl-CoA dehydrogenase (butanoyl-CoA), EC 1.3.99.3
   Butanoyl-CoA + FAD <=> Crotonoyl-CoA + FADH2  (cytosol)
   Genes: WP_017429838.1 or WP_017430206.1 or WP_017430496.1

2. 3-hydroxyacyl-CoA dehydratase (3-hydroxybutanoyl-CoA), EC 4.2.1.55
   (S)-3-Hydroxybutanoyl-CoA <=> Crotonoyl-CoA + H2O  (cytosol)
   Genes: WP_017429839.1 or WP_017430087.1 or WP_017430510.1 or WP_017430512.1

3. Acyl-CoA dehydrogenase (hexanoyl-CoA), EC 1.3.99.3
   FAD + Hexanoyl-CoA (n-C6:0CoA) <=> FADH2 + Trans-Hex-2-enoyl-CoA  (cytosol)
   Genes: WP_017429838.1 or WP_017430206.1 or WP_017430496.1

4. 3-hydroxyacyl-CoA dehydratase (3-hydroxyhexanoyl-CoA), EC 4.2.1.74
   (S)-3-Hydroxyhexanoyl-CoA <=> H2O + Trans-Hex-2-enoyl-CoA  (cytosol)
   Genes: WP_017429204.1 or WP_017429839.1 or WP_017430087.1 or WP_017430510.1 or WP_017430512.1

5. Acyl-CoA dehydrogenase (octanoyl-CoA), EC 1.3.99.3
   FAD + Octanoyl-CoA (n-C8:0CoA) <=> FADH2 + Trans-Oct-2-enoyl-CoA  (cytosol)
   Genes: WP_017429838.1 or WP_017430206.1 or WP_017430496.1

6. 3-hydroxyacyl-CoA dehydratase (3-hydroxyoctanoyl-CoA), EC 4.2.1.74
   (S)-3-Hydroxyoctanoyl-CoA <=> H2O + Trans-Oct-2-enoyl-CoA  (cytosol)
   Genes: WP_017429204.1 or WP_017429839.1 or WP_017430087.1 or WP_017430510.1 or WP_017430512.1

7. Acyl-CoA dehydrogenase (dodecanoyl-CoA), EC 1.3.99.3
   Dodecanoyl-CoA (n-C12:0CoA) + FAD => Trans-Dodec-2-enoyl-CoA + FADH2  (cytosol)
   Genes: WP_017429838.1 or WP_017430206.1 or WP_017430496.1

8. 3-hydroxyacyl-CoA dehydratase (3-hydroxydodecanoyl-CoA), EC 4.2.1.74
   (S)-3-Hydroxydodecanoyl-CoA <=> Trans-Dodec-2-enoyl-CoA + H2O  (cytosol)
   Genes: WP_017429839.1 or WP_017430087.1 or WP_017430510.1 or WP_017430512.1

9. Acyl-CoA dehydrogenase (tetradecanoyl-CoA), EC 1.3.99.3
   FAD + Tetradecanoyl-CoA (n-C14:0CoA) <=> FADH2 + Trans-Tetradec-2-enoyl-CoA  (cytosol)
   Genes: WP_017429838.1 or WP_017430206.1 or WP_017430496.1

10. 3-cis-2-trans-enoyl-CoA isomerase, EC 5.3.3.8
   Tetradecenoyl-CoA (n-C14:1CoA) <=> Trans-Tetradec-2-enoyl-CoA  (cytosol)
   Genes: WP_017429031.1 or WP_017429839.1 or WP_017430510.1 or WP_017430512.1

11. 3-hydroxyacyl-CoA dehydratase (3-hydroxytetradecanoyl-CoA), EC 4.2.1.74
   (S)-3-Hydroxytetradecanoyl-CoA <=> H2O + Trans-Tetradec-2-enoyl-CoA  (cytosol)
   Genes: WP_017429204.1 or WP_017429839.1 or WP_017430087.1 or WP_017430510.1 or WP_017430512.1

12. Acyl-CoA dehydrogenase (octadecanoyl-CoA)
   FAD + Stearoyl-CoA (n-C18:0CoA) <=> FADH2 + Trans-Octadec-2-enoyl-CoA  (cytosol)
   Genes: WP_017429838.1 or WP_017430206.1 or WP_017430496.1

13. 3-cis-2-trans-enoyl-CoA isomerase, EC 5.3.3.8
   Octadecenoyl-CoA (n-C18:1CoA) <=> Trans-Octadec-2-enoyl-CoA  (cytosol)
   Genes: WP_017429031.1 or WP_017429839.1 or WP_017430510.1 or WP_017430512.1

14. 3-hydroxyacyl-CoA dehydratase (3-hydroxyoctadecanoyl-CoA), EC 4.2.1.134
   (S)-3-Hydroxyoctadecanoyl-CoA <=> H2O + Trans-Octadec-2-enoyl-CoA  (cytosol)
   Genes: WP_017429839.1 or WP_017430510.1 or WP_017430512.1

15. 3-cis-2-trans-enoyl-CoA isomerase, EC 5.3.3.8
   Hexadecenoyl-CoA (n-C16:1CoA) <=> Trans-Hexadec-2-enoyl-CoA  (cytosol)
   Genes: WP_017429031.1 or WP_017429839.1 or WP_017430510.1 or WP_017430512.1

16. Acyl-CoA dehydrogenase (hexadecanoyl-CoA), EC 1.3.99.3
   FAD + Palmitoyl-CoA (n-C16:0CoA) <=> FADH2 + Trans-Hexadec-2-enoyl-CoA  (cytosol)
   Genes: WP_017429838.1 or WP_017430206.1 or WP_017430496.1

17. 3-hydroxyacyl-CoA dehydratase (3-hydroxyhexadecanoyl-CoA), EC 4.2.1.74
   (S)-3-Hydroxyhexadecanoyl-CoA <=> H2O + Trans-Hexadec-2-enoyl-CoA  (cytosol)
   Genes: WP_017429204.1 or WP_017429839.1 or WP_017430087.1 or WP_017430510.1 or WP_017430512.1

18. Acetyl-CoA C-acetyltransferase, EC 2.3.1.9
   2 Acetyl-CoA <=> Acetoacetyl-CoA + CoA  (cytosol)
   Genes: WP_017430088.1 or WP_017431309.1

19. 3-hydroxyacyl-CoA dehydrogenase (acetoacetyl-CoA), EC 1.1.1.35
   Acetoacetyl-CoA + H+ + NADH <=> (S)-3-Hydroxybutanoyl-CoA + NAD+  (cytosol)
   Genes: WP_017431379.1

20. 3-hydroxyacyl-CoA dehydrogenase (acetoacetyl-CoA), EC 1.1.1.35
   (S)-3-Hydroxybutanoyl-CoA + NAD+ => Acetoacetyl-CoA + H+ + NADH  (cytosol)
   Genes: WP_017429031.1 or WP_017430087.1 or WP_017430483.1

21. 3-ketoacyl-CoA thiolase, EC 2.3.1.9
   Acetoacetyl-CoA + CoA => 2 Acetyl-CoA  (cytosol)
   Genes: WP_017430088.1 or WP_040475390.1

22. Acetyl-CoA C-acyltransferase (butanoyl-CoA) (r), EC 2.3.1.9
   Acetyl-CoA + Butanoyl-CoA <=> 3-Oxohexanoyl-CoA + CoA  (cytosol)
   Genes: WP_017430088.1

23. 3-hydroxyacyl-CoA dehydrogenase (3-oxohexanoyl-CoA), EC 1.1.1.35
   3-Oxohexanoyl-CoA + H+ + NADH <=> (S)-3-Hydroxyhexanoyl-CoA + NAD+  (cytosol)
   Genes: WP_017431379.1

24. 3-hydroxyacyl-CoA dehydrogenase (3-oxohexanoyl-CoA), EC 1.1.1.35
   (S)-3-Hydroxyhexanoyl-CoA + NAD+ => 3-Oxohexanoyl-CoA + H+ + NADH  (cytosol)
   Genes: WP_017429031.1 or WP_017430087.1 or WP_017430483.1

25. Acetyl-CoA C-acyltransferase (hexanoyl-CoA) (r), EC 2.3.1.9
   Acetyl-CoA + Hexanoyl-CoA (n-C6:0CoA) <=> 3-Oxooctanoyl-CoA + CoA  (cytosol)
   Genes: WP_017430088.1

26. 3-hydroxyacyl-CoA dehydrogenase (3-oxooctanoyl-CoA), EC 1.1.1.35
   3-Oxooctanoyl-CoA + H+ + NADH <=> (S)-3-Hydroxyoctanoyl-CoA + NAD+  (cytosol)
   Genes: WP_017431379.1

27. 3-hydroxyacyl-CoA dehydrogenase (3-oxooctanoyl-CoA), EC 1.1.1.35
   (S)-3-Hydroxyoctanoyl-CoA + NAD+ => 3-Oxooctanoyl-CoA + H+ + NADH  (cytosol)
   Genes: WP_017429031.1 or WP_017430087.1 or WP_017430483.1

28. Acetyl-CoA C-acyltransferase (octanoyl-CoA) (r), EC 2.3.1.9
   Acetyl-CoA + Octanoyl-CoA (n-C8:0CoA) <=> 3-Oxodecanoyl-CoA + CoA  (cytosol)
   Genes: WP_017430088.1

29. 3-hydroxyacyl-CoA dehydrogenase (3-oxodecanoyl-CoA), EC 1.1.1.35
   3-Oxodecanoyl-CoA + H+ + NADH <=> (S)-3-Hydroxydecanoyl-CoA + NAD+  (cytosol)
   Genes: WP_017431379.1

30. 3-hydroxyacyl-CoA dehydratase (3-hydroxydecanoyl-CoA), EC 4.2.1.74
   (S)-3-Hydroxydecanoyl-CoA <=> Trans-Dec-2-enoyl-CoA + H2O  (cytosol)
   Genes: WP_017429204.1 or WP_017429839.1 or WP_017430087.1 or WP_017430510.1 or WP_017430512.1

31. Acyl-CoA dehydrogenase (decanoyl-CoA), EC 1.3.99.3
   Decanoyl-CoA (n-C10:0CoA) + FAD <=> Trans-Dec-2-enoyl-CoA + FADH2  (cytosol)
   Genes: WP_017429838.1 or WP_017430206.1 or WP_017430496.1

32. 3-hydroxyacyl-CoA dehydrogenase (3-oxodecanoyl-CoA), EC 1.1.1.35
   (S)-3-Hydroxydecanoyl-CoA + NAD+ => 3-Oxodecanoyl-CoA + H+ + NADH  (cytosol)
   Genes: WP_017429031.1 or WP_017430087.1 or WP_017430483.1

33. Acetyl-CoA C-acyltransferase (dodecanoyl-CoA) (r), EC 2.3.1.9
   Acetyl-CoA + Dodecanoyl-CoA (n-C12:0CoA) <=> 3-Oxotetradecanoyl-CoA + CoA  (cytosol)
   Genes: WP_017430088.1

34. 3-hydroxyacyl-CoA dehydrogenase (3-oxotetradecanoyl-CoA), EC 1.1.1.35
   3-Oxotetradecanoyl-CoA + H+ + NADH <=> (S)-3-Hydroxytetradecanoyl-CoA + NAD+  (cytosol)
   Genes: WP_017431379.1

35. 3-hydroxyacyl-CoA dehydrogenase (3-oxotetradecanoyl-CoA), EC 1.1.1.35
   (S)-3-Hydroxytetradecanoyl-CoA + NAD+ => 3-Oxotetradecanoyl-CoA + H+ + NADH  (cytosol)
   Genes: WP_017429031.1 or WP_017430087.1 or WP_017430483.1

36. Acetyl-CoA C-acyltransferase (tetradecanoyl-CoA) (r), EC 2.3.1.9
   Acetyl-CoA + Tetradecanoyl-CoA (n-C14:0CoA) <=> 3-Oxohexadecanoyl-CoA + CoA  (cytosol)
   Genes: WP_017430088.1

37. 3-hydroxyacyl-CoA dehydrogenase (3-oxohexadecanoyl-CoA), EC 1.1.1.35
   3-Oxohexadecanoyl-CoA + H+ + NADH <=> (S)-3-Hydroxyhexadecanoyl-CoA + NAD+  (cytosol)
   Genes: WP_017431379.1

38. 3-hydroxyacyl-CoA dehydrogenase (3-oxohexadecanoyl-CoA), EC 1.1.1.35
   (S)-3-Hydroxyhexadecanoyl-CoA + NAD+ => 3-Oxohexadecanoyl-CoA + H+ + NADH  (cytosol)
   Genes: WP_017429031.1 or WP_017430087.1 or WP_017430483.1

39. Acetyl-CoA acyltransferase (hexadecanoyl-CoA), (r)
   3-Oxooctadecanoyl-CoA + CoA <=> Acetyl-CoA + Palmitoyl-CoA (n-C16:0CoA)  (cytosol)
   Genes: WP_017430088.1

40. Acetyl-CoA carboxylase, EC 6.4.1.2
   Acetyl-CoA + ATP + Bicarbonate => ADP + H+ + Malonyl-CoA + Phosphate  (cytosol)
   Genes: WP_017430193.1 and WP_017430249.1 and WP_017430250.1 and WP_017431104.1

41. Malonyl-CoA-ACP transacylase, EC 2.3.1.86
   Acyl carrier protein + Malonyl-CoA <=> CoA + Malonyl-[acyl-carrier protein]  (cytosol)
   Genes: WP_026106203.1 or (WP_017430583.1 and WP_026106203.1)

42. Beta-ketoacyl-ACP synthase, EC 2.3.1.86
   Acetyl-ACP + H+ + Malonyl-[acyl-carrier protein] => Acyl carrier protein + Acetoacetyl-ACP + CO2  (cytosol)
   Genes: WP_017429440.1 or WP_017429583.1 or WP_017429798.1 or WP_017429801.1 or WP_017430030.1 or WP_026106202.1

43. Acetyl-CoA ACP transacylase, EC 2.3.1.86
   Acyl carrier protein + Acetyl-CoA <=> Acetyl-ACP + CoA  (cytosol)
   Genes: WP_017429440.1 or WP_017429583.1 or WP_017429798.1 or WP_017429801.1 or WP_017430030.1 or (WP_017430030.1 and WP_017430583.1)

44. Beta-ketoacyl-ACP synthase (2), EC 2.3.1.180
   Acetyl-CoA + H+ + Malonyl-[acyl-carrier protein] => Acetoacetyl-ACP + CO2 + CoA  (cytosol)
   Genes: WP_017429798.1 or WP_017429801.1 or WP_017430030.1

45. 3-hydroxy-myristoyl-ACP synthesis
   Dodecanoyl-ACP (n-C12:0ACP) + 2 H+ + Malonyl-[acyl-carrier protein] + NADPH => (R)-3-Hydroxytetradecanoyl-[acyl-carrier protein] + Acyl carrier protein + CO2 + NADP+  (cytosol)
   Genes: (WP_017429440.1 and WP_017430584.1) or (WP_017430584.1 and WP_026106202.1)

46. Malonyl-ACP decarboxylase, EC 4.1.1.87
   H+ + Malonyl-[acyl-carrier protein] => Acetyl-ACP + CO2  (cytosol)
   Genes: WP_017429440.1 or WP_017429798.1 or WP_017429801.1 or WP_017430030.1

47. Acetyl-CoA C-acyltransferase (decanoyl-CoA) (r), EC 2.3.1.9
   3-Oxododecanoyl-CoA + CoA => Acetyl-CoA + Decanoyl-CoA (n-C10:0CoA)  (cytosol)
   Genes: WP_017430088.1

48. 3-hydroxyacyl-CoA dehydrogenase (3-oxododecanoyl-CoA), EC 1.1.1.35
   3-Oxododecanoyl-CoA + H+ + NADH <=> (S)-3-Hydroxydodecanoyl-CoA + NAD+  (cytosol)
   Genes: WP_017431379.1

49. 3-hydroxyacyl-CoA dehydrogenase (3-oxododecanoyl-CoA), EC 1.1.1.35
   (S)-3-Hydroxydodecanoyl-CoA + NAD+ => 3-Oxododecanoyl-CoA + H+ + NADH  (cytosol)
   Genes: WP_017429031.1 or WP_017430087.1 or WP_017430483.1

50. 3-hydroxyacyl-CoA dehydrogenase (3-oxooctadecanoyl-CoA), peroxisomal, EC 1.1.1.35
   3-Oxooctadecanoyl-CoA + H+ + NADH <=> (S)-3-Hydroxyoctadecanoyl-CoA + NAD+  (cytosol)
   Genes: WP_017431379.1

51. 3-hydroxyacyl-CoA dehydrogenase (3-oxooctadecanoyl-CoA), EC 1.1.1.35
   (S)-3-Hydroxyoctadecanoyl-CoA + NAD+ => 3-Oxooctadecanoyl-CoA + H+ + NADH  (cytosol)
   Genes: WP_017429031.1

Genes: WP_017430088.1, WP_017431309.1, WP_017430193.1, WP_017430249.1, WP_017430250.1, WP_017431104.1, WP_017429838.1, WP_017430206.1, WP_017430496.1, WP_017429440.1, WP_017429583.1, WP_017429798.1, WP_017429801.1, WP_017430030.1, WP_017430583.1, WP_017429031.1, WP_017429839.1, WP_017430510.1, WP_017430512.1, WP_017430087.1, WP_017429204.1, WP_017431379.1, WP_017430483.1, WP_026106202.1, WP_017430584.1, WP_040475390.1, WP_026106203.1